Fatty acid biosynthesis in Rickettsia monacensis

Class: Lipid metabolism. Proteins placed by automatic annotation (unreviewed entries).

Member: enoyl-[acyl-carrier-protein] reductase (NADH) (EC 1.3.1.9). Genes: fabI (RMONA_05365, A0A0B7J569)
  a 2,3-saturated acyl-[ACP] + NAD(+) = a (2E)-enoyl-[ACP] + NADH + H(+) [RHEA:10240]
Member: beta-ketoacyl-[acyl-carrier-protein] synthase III (EC 2.3.1.180). Genes: fabH (RMONA_00515, A0A0B7IXH8)
  malonyl-[ACP] + acetyl-CoA + H(+) = 3-oxobutanoyl-[ACP] + CO2 + CoA [RHEA:12080]
Member: 3-oxoacyl-[acyl-carrier-protein] reductase (EC 1.1.1.100). Genes: fabG (RMONA_00600, A0A0B7IXA1)
  a (3R)-hydroxyacyl-[ACP] + NADP(+) = a 3-oxoacyl-[ACP] + NADPH + H(+) [RHEA:17397]
Member: beta-ketoacyl-[acyl-carrier-protein] synthase I (EC 2.3.1.41); beta-ketoacyl-[acyl-carrier-protein] synthase II (EC 2.3.1.179). Genes: fabF (RMONA_00590, A0A0B7J0P3)
  a fatty acyl-[ACP] + malonyl-[ACP] + H(+) = a 3-oxoacyl-[ACP] + holo-[ACP] + CO2 [RHEA:22836]
  (9Z)-hexadecenoyl-[ACP] + malonyl-[ACP] + H(+) = 3-oxo-(11Z)-octadecenoyl-[ACP] + holo-[ACP] + CO2 [RHEA:55040]
Other members. Genes: acpP (RMONA_00595, A0A0B7IXI9)
